A KEGG organism pathway
Organism: Muntiacus reevesi (Reeves' muntjac) (Eukaryotes > Animals > Mammals > Artiodactyla)
Projected from a reference pathway through KEGG orthologs, so not all of it need apply to this organism.

## Reaction sequence 1
1) beta-D-Glucose 6-phosphate => D-Glucono-1,5-lactone 6-phosphate. beta-D-Glucose 6-phosphate + NADP+ <=> D-Glucono-1,5-lactone 6-phosphate + NADPH + H+ (R02736, EC 1.1.1.363, 1.1.1.49). Catalysed by glucose-6-phosphate 1-dehydrogenase: G6PD (136154007); hexose-6-phosphate dehydrogenase: H6PD (136168402). Alternatively: beta-D-Glucose 6-phosphate + NAD+ <=> D-Glucono-1,5-lactone 6-phosphate + NADH + H+ (R10907, EC 1.1.1.363). Catalysed by glucose-6-phosphate 1-dehydrogenase: G6PD.
2) D-Glucono-1,5-lactone 6-phosphate => 6-Phospho-D-gluconate. D-Glucono-1,5-lactone 6-phosphate + H2O <=> 6-Phospho-D-gluconate (R02035, EC 3.1.1.31). Catalysed by 6-phosphogluconolactonase: PGLS (136155579); hexose-6-phosphate dehydrogenase: H6PD.
3) 6-Phospho-D-gluconate => D-Ribulose 5-phosphate. 6-Phospho-D-gluconate + NADP+ <=> D-Ribulose 5-phosphate + CO2 + NADPH + H+ (R01528, EC 1.1.1.44). Catalysed by 6-phosphogluconate dehydrogenase: PGD (136168389). Alternatively: 6-Phospho-D-gluconate + NAD+ <=> D-Ribulose 5-phosphate + CO2 + NADH + H+ (R10221, EC 1.1.1.343). Catalysed by 6-phosphogluconate dehydrogenase: PGD.
4) D-Ribulose 5-phosphate <=> D-Xylulose 5-phosphate (R01529, EC 5.1.3.1). Catalysed by ribulose-phosphate 3-epimerase: RPE (136164951).
5) From the product of step 3: D-Ribulose 5-phosphate <=> D-Ribose 5-phosphate. D-Ribose 5-phosphate <=> D-Ribulose 5-phosphate (R01056, EC 5.3.1.6). Catalysed by ribose 5-phosphate isomerase A: RPIA (136164345).
6) D-Ribose 5-phosphate + D-Xylulose 5-phosphate <=> Sedoheptulose 7-phosphate + D-Glyceraldehyde 3-phosphate. Sedoheptulose 7-phosphate + D-Glyceraldehyde 3-phosphate <=> D-Ribose 5-phosphate + D-Xylulose 5-phosphate (R01641, EC 2.2.1.1). Catalysed by transketolase: TKTL2 (136147971), TKTL1 (136154120), TKT (136166747).
7) Sedoheptulose 7-phosphate + D-Glyceraldehyde 3-phosphate <=> D-Erythrose 4-phosphate + D-Fructose 6-phosphate (R08575, EC 2.2.1.2). Catalysed by transaldolase: TALDO1 (136169878).
8) D-Erythrose 4-phosphate + D-Xylulose 5-phosphate <=> D-Fructose 6-phosphate + D-Glyceraldehyde 3-phosphate. D-Fructose 6-phosphate + D-Glyceraldehyde 3-phosphate <=> D-Erythrose 4-phosphate + D-Xylulose 5-phosphate (R01067, EC 2.2.1.1). Catalysed by transketolase: TKTL2, TKTL1, TKT.
9) D-Fructose 6-phosphate <=> alpha-D-Glucose 6-phosphate. alpha-D-Glucose 6-phosphate <=> D-Fructose 6-phosphate (R13199, EC 5.3.1.9). Catalysed by glucose-6-phosphate isomerase: GPI (136161178).
10) alpha-D-Glucose 6-phosphate <=> beta-D-Glucose 6-phosphate (R02739, EC 5.3.1.9). Catalysed by glucose-6-phosphate isomerase: GPI.

## Further reactions
D-Fructose 6-phosphate => D-Fructose 1,6-bisphosphate. ATP + D-Fructose 6-phosphate <=> ADP + D-Fructose 1,6-bisphosphate (R00756, EC 2.7.1.11). Catalysed by 6-phosphofructokinase 1: PFKP (136159331), PFKM (136167180), PFKL (136173245).
D-Fructose 1,6-bisphosphate <=> D-Glyceraldehyde 3-phosphate. D-Fructose 1,6-bisphosphate <=> Glycerone phosphate + D-Glyceraldehyde 3-phosphate (R01068, EC 4.1.2.13). Catalysed by fructose-bisphosphate aldolase, class I: ALDOC (136149303), ALDOA (136160653), ALDOB (136176526).
D-Ribose 5-phosphate <=> 5-Phospho-alpha-D-ribose 1-diphosphate. ATP + D-Ribose 5-phosphate <=> AMP + 5-Phospho-alpha-D-ribose 1-diphosphate (R01049, EC 2.7.6.1). Catalysed by ribose-phosphate pyrophosphokinase: PRPS1 (136153179), PRPS2 (136154015), PRPS1L1 (136171224).
D-Fructose 1,6-bisphosphate => D-Fructose 6-phosphate. D-Fructose 1,6-bisphosphate + H2O <=> D-Fructose 6-phosphate + Orthophosphate (R00762, EC 3.1.3.11). Catalysed by fructose-1,6-bisphosphatase I: FBP2 (136176462), FBP1 (136176787).
alpha-D-Glucose 6-phosphate <=> beta-D-Fructose 6-phosphate (R02740, EC 5.3.1.9). Catalysed by glucose-6-phosphate isomerase: GPI.
D-Gluconic acid => 6-Phospho-D-gluconate. ATP + D-Gluconic acid <=> ADP + 6-Phospho-D-gluconate (R01737, EC 2.7.1.12). Catalysed by gluconokinase: IDNK (136176281).
D-Glycerate => 2-Phospho-D-glycerate. D-Glycerate + ATP <=> 2-Phospho-D-glycerate + ADP (R08572, EC 2.7.1.165). Catalysed by glycerate 2-kinase: GLYCTK (136167805).
D-Glucono-1,5-lactone => D-Gluconic acid. D-Glucono-1,5-lactone + H2O <=> D-Gluconic acid (R01519, EC 3.1.1.17). Catalysed by gluconolactonase: RGN (136153532).
D-Ribose <=> D-Ribose 5-phosphate. ATP + D-Ribose <=> ADP + D-Ribose 5-phosphate (R01051, EC 2.7.1.15). Catalysed by ribokinase: RBKS (136162764).
alpha-D-Ribose 1-phosphate <=> D-Ribose 5-phosphate (R01057, EC 5.4.2.2, 5.4.2.7). Catalysed by phosphoglucomutase: PGM1 (136150853); phosphoglucomutase / phosphopentomutase: PGM2 (136147867).
Sedoheptulose => Sedoheptulose 7-phosphate. ATP + Sedoheptulose <=> ADP + Sedoheptulose 7-phosphate (R01844, EC 2.7.1.14). Catalysed by sedoheptulokinase: SHPK (136149677).
2-Deoxy-D-ribose 1-phosphate <=> 2-Deoxy-D-ribose 5-phosphate (R02749, EC 5.4.2.7). Catalysed by phosphoglucomutase / phosphopentomutase: PGM2.
2-Deoxy-D-ribose 5-phosphate <=> D-Glyceraldehyde 3-phosphate. 2-Deoxy-D-ribose 5-phosphate <=> D-Glyceraldehyde 3-phosphate + Acetaldehyde (R01066, EC 4.1.2.4). Catalysed by deoxyribose-phosphate aldolase: DERA (136159611).
Deoxyribose <=> 2-Deoxy-D-ribose 5-phosphate. 2-Deoxy-D-ribose 5-phosphate + ADP <=> Deoxyribose + ATP (R02750, EC 2.7.1.15). Catalysed by ribokinase: RBKS.

Name of this pathway: Pentose phosphate pathway - Muntiacus reevesi (Reeves' muntjac)
KEGG pathway mree00030
Class: Metabolism > Carbohydrate metabolism

## Modules complete in this genome
Pentose phosphate pathway (Pentose phosphate cycle) (M00004)
PRPP biosynthesis, ribose-5P => PRPP (M00005)
Pentose phosphate pathway, oxidative phase, glucose-6P => ribulose-5P (M00006)
Pentose phosphate pathway, non-oxidative phase, fructose-6P => ribose-5P (M00007)
